# Chromatin organisation > post-translational histone modification > histone acetylation > histone acetyltransferase (HAC/HPCAT)

Organism: Tripterygium wilfordii
Source: MapMan bin assignment (PLAZA 5.0)

Genes assigned to this bin (3):
- TWI12G0824
- TWI18G1361
- TWI75G1589

Identifier: 12.3.1.2
Parent bin: Chromatin organisation > post-translational histone modification > histone acetylation
